Organism: Lysobacter arseniciresistens ZS79. Proteins placed by automatic annotation (unreviewed entries).

Sub-pathway: 3-deoxy-D-manno-octulosonate from D-ribulose 5-phosphate
Step 2 of 3: 3-deoxy-8-phosphooctulonate synthase (EC 2.5.1.55). Genes: kdsA (N799_12475, A0A0A0F1H0)
  D-arabinose 5-phosphate + phosphoenolpyruvate + H2O = 3-deoxy-alpha-D-manno-2-octulosonate-8-phosphate + phosphate [RHEA:14053]

Pathway: 3-deoxy-D-manno-octulosonate biosynthesis (carbohydrate biosynthesis) in Lysobacter arseniciresistens ZS79.
